Hydrogen sulfide biosynthesis in Desulfobulbus oligotrophicus

Class: Sulfur metabolism. Proteins placed by automatic annotation (unreviewed entries).

Sub-pathway: sulfite from sulfate
Step 1 of 3: sulfate adenylyltransferase (EC 2.7.7.4); adenylyl-sulfate kinase (EC 2.7.1.25). Genes: cysC (HP555_11740, A0A7T5VEV4)
  sulfate + ATP + H(+) = adenosine 5'-phosphosulfate + diphosphate [RHEA:18133]
  adenosine 5'-phosphosulfate + ATP = 3'-phosphoadenylyl sulfate + ADP + H(+) [RHEA:24152]
